Organism: Nitrogeniibacter mangrovi M9-3-2, genome GCF_010983895.1 (Betaproteobacteria); 5 of 7 orthologous groups of one pathway present.

- SsuD, Pyrimidine monooxygenase RutA (COG2141; EC 1.14.99.46): G3580_RS01035 (WP_173763500.1, 340 aa), G3580_RS19465 (WP_217424559.1, 321 aa)
  (1) uracil + FMNH2 + NADH + O2 = (Z)-3-ureidoacrylate + FMN + NAD(+) + H2O + H(+). (2) thymine + FMNH2 + NADH + O2 = (Z)-2-methylureidoacrylate + FMN + NAD(+) + H2O + H(+)
- PncA, Ureidoacrylate amidohydrolase (COG1335; EC 3.5.1.110): G3580_RS00750 (WP_173763447.1, 199 aa), G3580_RS07815 (WP_173764723.1, 208 aa)
  (1) (Z)-3-ureidoacrylate + H2O + H(+) = (Z)-3-aminoacrylate + NH4(+) + CO2. (2) (Z)-2-methylureidoacrylate + H2O + H(+) = (Z)-2-methylaminoacrylate + NH4(+) + CO2
- RidA, Enamine deaminase RidA (COG0251; EC 3.5.99.10): G3580_RS01755 (WP_173763629.1, 331 aa), G3580_RS01890 (WP_173763650.1, 116 aa), G3580_RS03325 (WP_173763915.1, 126 aa)
  (1) 2-iminobutanoate + H2O = 2-oxobutanoate + NH4(+). (2) 2-iminopropanoate + H2O = pyruvate + NH4(+)
- NfnB, Malonic semialdehyde reductase (COG0778; EC 1.1.1.298): G3580_RS03450 (WP_173763939.1, 342 aa), G3580_RS05625 (WP_173764333.1, 249 aa), G3580_RS10300 (WP_173765221.1, 273 aa), G3580_RS13025 (WP_173766159.1, 214 aa), G3580_RS14510 (WP_173766668.1, 365 aa), G3580_RS19410 (WP_173768359.1, 197 aa)
  3-hydroxypropanoate + NADP(+) = 3-oxopropanoate + NADPH + H(+)
- RutF, NADH-flavin reductase (COG1853; EC 1.5.1.42): G3580_RS01595 (WP_173763601.1, 162 aa), G3580_RS12725 (WP_173766058.1, 180 aa)
  FMNH2 + NAD(+) = FMN + NADH + 2 H(+)
Not found in this genome: YdfG (COG4221), UraA (COG2233)

Pathway or system: Pyrimidine degradation.
